Ectoine biosynthesis in Vibrio agarilyticus

Class: Amine and polyamine biosynthesis. Proteins placed by automatic annotation (unreviewed entries).

Sub-pathway: L-ectoine from L-aspartate 4-semialdehyde
Step 1 of 3: diaminobutyrate--2-oxoglutarate transaminase (EC 2.6.1.76). Genes: ectB (HGP28_04185, A0A7X8TP85)
  L-2,4-diaminobutanoate + 2-oxoglutarate = L-aspartate 4-semialdehyde + L-glutamate [RHEA:11160]
Step 2 of 3: diaminobutyrate acetyltransferase (EC 2.3.1.178). Genes: ectA (HGP28_04190, A0A7X8TP47)
  L-2,4-diaminobutanoate + acetyl-CoA = (2S)-4-acetamido-2-aminobutanoate + CoA + H(+) [RHEA:16901]
Step 3 of 3: ectoine synthase (EC 4.2.1.108). Genes: ectC (HGP28_04180, A0A7X8TP09)
  (2S)-4-acetamido-2-aminobutanoate = L-ectoine + H2O [RHEA:17281]
